A KEGG organism pathway
Organism: Gloeobacter kilaueensis (Prokaryotes > Bacteria > Cyanobacteriota > Gloeobacter)
Genes are placed on KEGG's reference pathway by orthology. The organism may not use every step.

[Interactions and regulation (reference wiring, genes placed by orthology)]
  lpxA activates KDO2-lipid A.

[Genes]
  amiA (GKIL_0556): N-acetylmuramoyl-L-alanine amidase [K01448; EC 3.5.1.28]
  amiA (GKIL_1405): N-acetylmuramoyl-L-alanine amidase [K01448; EC 3.5.1.28]
  amiA (GKIL_2585): N-acetylmuramoyl-L-alanine amidase [K01448; EC 3.5.1.28]
  GKIL_2470: N-acetylmuramoyl-L-alanine amidase [K01448; EC 3.5.1.28]
  GKIL_3106: serine protease [K04771; EC 3.4.21.107]
  lpxA (GKIL_2332): UDP-N-acetylglucosamine acyltransferase [K00677; EC 2.3.1.129]

The pathway described above: Cationic antimicrobial peptide (CAMP) resistance - Gloeobacter kilaueensis
KEGG pathway glj01503
Class: Human Diseases > Drug resistance: antimicrobial
